Klebsiella pneumoniae Kp_Goe_149832
===================================

Carbohydrate-active enzymes of this genome, by CAZy family (locus or protein name [GenBank protein]).
Taxonomy ID: 573
Lineage: cellular organisms; Bacteria; Pseudomonadati; Pseudomonadota; Gammaproteobacteria; Enterobacterales; Enterobacteriaceae; Klebsiella; complex; Klebsiella pneumoniae
Glycoside Hydrolases (GH) in 65 proteins; GlycosylTransferases (GT) in 42 proteins; Polysaccharide Lyases (PL) in 1 proteins; Carbohydrate Esterases (CE) in 5 proteins; Carbohydrate-Binding Modules (CBM) in 13 proteins

GH1
  BB751_05775 [APP45636.1]
  BB751_05865 [APP45653.1]
  BB751_18710 [APP47974.1]
  BB751_04840 [APP45457.1]
  BB751_08570 [APP46147.1]
  BB751_06955 [APP45852.1]
  BB751_12570 [APP46857.1]
  BB751_04400 [APP45376.1]
GH2
  BB751_14515 (fragment) [APP47209.1]
GH3
  BB751_17345 [APP47728.1]
  BB751_08610 [APP46155.1]
GH4
  BB751_14055 [APP47127.1]
  BB751_25430 [APP49198.1]
  BB751_00105 [APP44582.1]
  BB751_24640 [APP49811.1]
  BB751_00530 [APP44655.1]
  BB751_16615 [APP47598.1]
  BB751_15835 [APP47455.1]
GH5+CBM35
  BB751_05770 [APP45635.1]
GH8
  BB751_01300 [APP44796.1]
  BB751_01260 [APP44789.1]
GH13
  BB751_09910 [APP46383.1]
  BB751_13255 [APP46987.1]
  BB751_24630 [APP49053.1]
  BB751_00995 [APP44743.1]
GH18
  BB751_16800 [APP47632.1]
GH23
  BB751_23505 [APP49804.1]
  BB751_06660 [APP45795.1]
  BB751_04050 [APP45308.1]
  BB751_25775 [APP49265.1]
  BB751_10560 (EmtA) [APP46499.1]
GH23+CBM50+CBM50
  BB751_22210 [APP48608.1]
GH24
  BB751_09670 [APP46343.1]
GH31
  BB751_18685 [APP47970.1]
  BB751_00520 [APP44653.1]
GH32
  BB751_04780 [APP49635.1]
  BB751_20595 [APP48307.1]
GH36
  BB751_27100 [APP49498.1]
GH37
  BB751_01370 (TreF) [APP44810.1]
  BB751_10570 (TreA) [APP46501.1]
GH42
  BB751_21060 [APP48395.1]
GH43
  BB751_22805 [APP48717.1]
GH43+CBM91
  BB751_24265 [APP48988.1]
  BB751_03950 [APP45290.1]
GH53
  BB751_21065 [APP48396.1]
GH77
  BB751_01810 [APP44894.1]
GH78
  BB751_12970 [APP46932.1]
GH102
  BB751_05210 [APP45527.1]
GH103
  BB751_05955 [APP45671.1]
GH104
  BB751_03545 [APP45212.1]
GH105
  BB751_10075 [APP46413.1]
GH108
  BB751_16100 [APP47503.1]
GH186
  BB751_17570 (MdoG) [APP47771.1]
  BB751_12660 (MdoD) [APP46875.1]
GHnc
  BB751_30625 [APP50370.1]
  BB751_28435 [APP49961.1]
  BB751_09440 [APP46304.1]
  BB751_29915 [APP50238.1]
  BB751_01005 [APP44744.1]
  BB751_17390 [APP47736.1]
GT2
  BB751_09065 [APP46235.1]
  BB751_17565 [APP47770.1]
  BB751_01240 [APP44785.1]
  BB751_25360 [APP49185.1]
  BB751_09055 [APP46233.1]
  BB751_00800 [APP44704.1]
  BB751_00790 [APP44702.1]
  BB751_01290 (BcsA) [APP44795.1]
  BB751_00865 [APP44717.1]
  BB751_01485 [APP44833.1]
  BB751_08945 [APP49660.1]
GT4
  BB751_00810 [APP44706.1]
  BB751_08960 [APP46218.1]
  BB751_08955 [APP46217.1]
  BB751_00805 [APP44705.1]
  BB751_09060 [APP46234.1]
GT5
  BB751_01755 [APP44883.1]
GT9
  BB751_00815 [APP44707.1]
  BB751_16905 [APP47652.1]
  BB751_00825 [APP44709.1]
  BB751_00840 [APP44712.1]
  BB751_00845 [APP44713.1]
GT19
  BB751_22365 [APP48632.1]
GT20
  BB751_10060 [APP46410.1]
GT26
  BB751_26600 [APP49408.1]
GT28
  BB751_22910 [APP48737.1]
GT30
  BB751_00795 [APP44703.1]
GT35
  BB751_01760 [APP44884.1]
  BB751_01805 [APP44893.1]
GT51
  BB751_06830 [APP45828.1]
  BB751_22525 [APP48663.1]
  BB751_02725 [APP45066.1]
  BB751_01910 [APP44914.1]
GT56
  BB751_26610 [APP49410.1]
GT73
  BB751_00835 [APP44711.1]
GT83
  BB751_01500 [APP44836.1]
GT111+GT8
  BB751_09045 [APP46231.1]
GT119
  BB751_22915 [APP48738.1]
  BB751_19720 [APP48145.1]
GT120
  BB751_26605 [APP49409.1]
GT121
  BB751_00830 [APP44710.1]
PL22
  BB751_04745 [APP45440.1]
CE4
  BB751_13525 [APP47037.1]
CE4+GH153
  BB751_25355 (PgaB) [APP49819.1]
CE8
  BB751_19035 [APP48034.1]
CE9
  BB751_19545 [APP48118.1]
CE11
  BB751_22880 [APP48731.1]
CBM34+GH13
  BB751_21515 [APP48481.1]
CBM41+CBM48+GH13
  BB751_22545 [APP48667.1]
CBM48+GH13
  BB751_01745 [APP44881.1]
  BB751_01740 [APP44880.1]
CBM50
  BB751_05595 (NlpD) [APP45603.1]
  BB751_13830 [APP47089.1]
  BB751_10165 [APP46431.1]
  BB751_04475 [APP45389.1]